EMBL GEMs Pseudothermotoga thermarum DSM 5069: Reactions with no subsystem
Organism: Pseudothermotoga thermarum DSM 5069
10 reactions and 14 genes.

1. Cysteine transaminase irreversible, EC 2.6.1.3
   L-Glutamate + Mercaptopyruvate → 2-Oxoglutarate + L-Cysteine  (cytosol)
   Genes: WP_013932180.1 or WP_013932558.1

2. Biomass reaction
   0.000215957 10-Formyltetrahydrofolate + 0.497466 L-Alanine + 0.000215957 S-Adenosyl-L-methionine + 0.286451 L-Arginine + 0.233442 L-Asparagine + 0.233442 L-Aspartate + 52.4155 ATP + 0.00504062 Calcium + 0.00504062 Chloride + 0.000557809 CoA + 9.68419e-05 Co2+ + 0.129292 CTP + 0.000686609 Cu2+ + 0.0886878 L-Cysteine + 0.0253397 DATP + 0.0261638 DCTP + 0.0261638 DGTP + 0.0253397 DTTP + 0.000215957 FAD + 0.00650293 Fe2+ + 0.00756142 Fe3+ + 0.254849 L-Glutamine + 0.254849 L-Glutamate + 0.59329 Glycine + 0.208303 GTP + 47.0666 H2O + 0.0917461 L-Histidine + 0.281354 L-Isoleucine + 0.189029 Potassium + 0.436303 L-Leucine + 0.332324 L-Lysine + 0.148832 L-Methionine + 0.00840103 Magnesium + 0.000215957 5,10-Methylenetetrahydrofolate + 0.000669178 Mn2+ + 9.68419e-05 Menaquinol 8 + 0.00177318 NAD+ + 0.000432883 NADP+ + 0.179414 L-Phenylalanine + 0.214074 L-Proline + 0.000215957 Pyridoxal 5'-phosphate + 0.000215957 Riboflavin + 0.208977 L-Serine + 0.004201 Sulfate + 0.000215957 5,6,7,8-Tetrahydrofolate + 0.000215957 Thiamine diphosphate + 0.245675 L-Threonine + 0.0550478 L-Tryptophan + 0.133541 L-Tyrosine + 0.0968419 Undecaprenyl-diphospho-N-acetylmuramoyl-(N-acetylglucosamine)-L-ala-D-glu-meso-2,6-diaminopimeloyl-D-ala-D-ala + 0.139553 UTP + 0.409798 L-Valine + 0.000330231 Zinc → 52.2462 ADP + 52.2462 H+ + 52.242 Phosphate + 0.749462 Diphosphate  (cytosol)

3. Glutaredoxin reductase, EC 1.8.4.2
   Glutaredoxin (oxidized) + 2 Reduced glutathione → Glutaredoxin (reduced) + Oxidized glutathione  (cytosol)
   Genes: WP_013931890.1

4. IMP cyclohydrolase, EC 3.5.4.10
   5-Formamido-1-(5-phospho-D-ribosyl)imidazole-4-carboxamide → H2O + IMP  (cytosol)
   Genes: WP_013931778.1

5. Acetohydroxy acid isomeroreductase, EC 1.1.1.86
   (S)-2-Acetolactate + H+ + NADPH → (R)-2,3-Dihydroxy-3-methylbutanoate + NADP+  (cytosol)
   Genes: WP_013931523.1

6. NADH oxidase, EC 1.6.3.3
   H+ + NADH + O2 → Hydrogen peroxide + NAD+  (cytosol)
   Genes: WP_013932292.1 and WP_013932293.1

7. Phosphoglucosamine mutase, EC 5.4.2.10
   D-Glucosamine 6-phosphate → D-Glucosamine 1-phosphate  (cytosol)
   Genes: WP_013931683.1

8. Acetaldehyde:ferredoxin oxidoreductase
   Acetaldehyde + H2O + Ferredoxin (oxidized form 4:2) → Acetate + 3 H+ + Ferredoxin (reduced form 4:2)  (cytosol)
   Genes: WP_013932159.1

9. Ferredoxin : nadp reductase
   H+ + NADH + 2 NADP+ + Ferredoxin (reduced form 4:2) → NAD+ + 2 NADPH + Ferredoxin (oxidized form 4:2)  (cytosol)
   Genes: WP_013932119.1

10. Pyruvate synthase
   CoA + Pyruvate + Ferredoxin (oxidized form 4:2) ⇌ Acetyl-CoA + CO2 + H+ + Ferredoxin (reduced form 4:2)  (cytosol)
   Genes: WP_013933074.1 and WP_013933075.1 and WP_013933076.1 and WP_013933077.1

Genes: WP_013932159.1, WP_013932180.1, WP_013932558.1, WP_013932119.1, WP_013931890.1, WP_013931778.1, WP_013931523.1, WP_013932292.1, WP_013932293.1, WP_013931683.1, WP_013933074.1, WP_013933075.1, WP_013933076.1, WP_013933077.1